RNA processing > RNA chaperone activities
Vaccinium macrocarpon, MapMan bin assignment (PLAZA 5.0)

Identifier: 16.7
Parent bin: RNA processing
Child terms with annotated genes: RNA processing > RNA chaperone activities > RNA chaperone (CSP) (2); RNA processing > RNA chaperone activities > RNA chaperone (LA/IRP2) (1)

RNA processing > RNA chaperone activities > RNA chaperone (CSP) (2):
- vmacro18410
- vmacro22139

RNA processing > RNA chaperone activities > RNA chaperone (LA/IRP2) (1):
- vmacro11077
